beta-Lactam resistance - Marinithermus hydrothermalis
KEGG pathway mhd01501
Organism: Marinithermus hydrothermalis (Prokaryotes > Bacteria > Deinococcota > Marinithermus)
Derived from the reference map by orthology, which does not show that the pathway is active here.
Class: Human Diseases > Drug resistance: antimicrobial

## Interactions and regulation (reference wiring, genes placed by orthology)
  Key: -> activation, -| inhibition, => induced expression, =| repressed expression, --- binding, -+- dissociation, ..> indirect effect, -/- lost interaction, ... state change.
  beta-Lactam antibiotics -| Marky_0464 [mrdA]; Marky_1443 [ftsI]; the complex of Marky_1048 [acrB] + Marky_1047 [acrA] + Marky_1045 [tolC]

## Genes
  Marky_1047: efflux transporter, RND family, MFP subunit [K03585]
  Marky_1048: acriflavin resistance protein [K18138]
  Marky_1045: outer membrane efflux protein [K12340]
  Marky_0464: penicillin-binding protein 2 [K05515; EC 3.4.16.4]
  Marky_1443: Peptidoglycan glycosyltransferase [K03587; EC 3.4.16.4]
